Clusters of the STRING functional association network
Organism: Xanthomonas translucens pv. undulosa
Each line gives the genes, then the name.

grpE, dnaK, dnaJ, groEL, groS -> ATP-dependent protein folding chaperone, and DnaJ domain
AKK66290.1, AKK66291.1, AKK66292.1, AKK66385.1, AKK66386.1, AKK66387.1, AKK66855.1, AKK66856.1, AKK66857.1, AKK66858.1, AKK66859.1, AKK66860.1, AKK67327.1, AKK67460.1, AKK67461.1, AKK67504.1, AKK67505.1, AKK67506.1, AKK67507.1, AKK67508.1, AKK67509.1, AKK67569.1, AKK67570.1, AKK67662.1, AKK67663.1, AKK67664.1, AKK67722.1, AKK68109.1, AKK68110.1, AKK68111.1, AKK68169.1, emrB, AKK68171.1, AKK68172.1, AKK68173.1, AKK68174.1, AKK68396.1, AKK68397.1, AKK68398.1, AKK68755.1, AKK68762.1, AKK68763.1, AKK68764.1 -> Mixed, incl. Efflux transmembrane transporter activity, and Biotin-lipoyl like
AKK66290.1, AKK66291.1, AKK66292.1, AKK66385.1, AKK66386.1, AKK66387.1, AKK67460.1, AKK67461.1, AKK67504.1, AKK67505.1, AKK67506.1, AKK67507.1, AKK67508.1, AKK67509.1, AKK67569.1, AKK67570.1, AKK67662.1, AKK67663.1, AKK67664.1, AKK67722.1, AKK68109.1, AKK68110.1, AKK68111.1, AKK68169.1, emrB, AKK68171.1, AKK68172.1, AKK68173.1, AKK68174.1, AKK68396.1, AKK68397.1, AKK68398.1, AKK68755.1 -> Mixed, incl. Efflux transmembrane transporter activity, and Biotin-lipoyl like
AKK66290.1, AKK66291.1, AKK66292.1, AKK66385.1, AKK66386.1, AKK66387.1, AKK67460.1, AKK67461.1, AKK67504.1, AKK67505.1, AKK67506.1, AKK67507.1, AKK67508.1, AKK67509.1, AKK67569.1, AKK67570.1, AKK67662.1, AKK67663.1, AKK67664.1, AKK67722.1, AKK68109.1, AKK68110.1, AKK68111.1, AKK68396.1, AKK68397.1, AKK68398.1, AKK68755.1 -> Mixed, incl. Efflux transmembrane transporter activity, and Biotin-lipoyl like
AKK66290.1, AKK66291.1, AKK66292.1, AKK66385.1, AKK66386.1, AKK66387.1, AKK67460.1, AKK67461.1, AKK67569.1, AKK67570.1, AKK67662.1, AKK67663.1, AKK67664.1, AKK68396.1, AKK68397.1, AKK68398.1, AKK68755.1 -> MMPL family, and beta-Lactam resistance
AKK66290.1, AKK66291.1, AKK66292.1, AKK67460.1, AKK67461.1, AKK67569.1, AKK67570.1, AKK68396.1, AKK68397.1, AKK68398.1, AKK68755.1 -> beta-Lactam resistance, and MMPL family
AKK67460.1, AKK67461.1, AKK67569.1, AKK67570.1, AKK68396.1, AKK68755.1 -> beta-Lactam resistance
AKK67504.1, AKK67505.1, AKK67506.1, AKK67507.1, AKK67508.1, AKK67509.1 -> Efflux transmembrane transporter activity, and KR domain
emrB, AKK68171.1, AKK68172.1, AKK68173.1, AKK68174.1 -> Mixed, incl. MFS_1 like family, and RND efflux pump, membrane fusion protein, barrel-sandwich domain
AKK66855.1, AKK66856.1, AKK66857.1, AKK66858.1, AKK66859.1, AKK66860.1, AKK67327.1, AKK68762.1, AKK68763.1, AKK68764.1 -> Mixed, incl. Peptidase C39 family, and HlyD family secretion protein
AKK66855.1, AKK66856.1, AKK66857.1, AKK67327.1, AKK68762.1 -> Peptidase C39 family, and Sulfotransferase family
AKK67619.1, lolD, AKK67634.1, AKK67635.1, AKK67638.1, AKK67639.1, lolA, AKK67993.1, AKK67994.1, AKK67995.1, AKK67996.1, AKK67997.1, AKK67998.1, AKK67999.1, AKK69019.1, AKK69020.1, AKK69021.1, AKK69022.1, AKK69023.1, AKK69024.1, AKK69025.1, AKK69026.1, AKK69027.1, AKK69312.1, AKK69313.1, AKK69314.1 -> Mixed, incl. FtsX-like permease family, and MacB, ATP-binding domain
AKK67619.1, lolD, lolA, AKK69019.1, AKK69020.1, AKK69021.1, AKK69022.1, AKK69023.1, AKK69024.1, AKK69025.1, AKK69026.1, AKK69027.1, AKK69312.1, AKK69313.1, AKK69314.1 -> FtsX-like permease family, and MacB, ATP-binding domain
AKK69019.1, AKK69020.1, AKK69021.1, AKK69022.1, AKK69023.1, AKK69024.1 -> MacB-like periplasmic core domain, and MacB, ATP-binding domain
AKK67619.1, lolD, lolA, AKK69312.1, AKK69313.1, AKK69314.1 -> Lipoprotein transport, and FtsX-like permease family
AKK67993.1, AKK67994.1, AKK67995.1, AKK67996.1, AKK67997.1, AKK67998.1, AKK67999.1 -> Mixed, incl. EamA domain, and DegT/DnrJ/EryC1/StrS aminotransferase family
AKK66899.1, AKK67433.1, AKK67435.1, AKK67436.1, AKK67437.1 -> Mixed, incl. Endonuclease
AKK66376.1, AKK66377.1, AKK66378.1, AKK66380.1, AKK66381.1, AKK66382.1 -> Mixed, incl. EF-hand domain, and Phosphoglycolate phosphatase-like, domain 2
AKK66042.1, AKK66043.1, AKK66122.1, AKK66123.1, AKK66124.1, AKK66197.1, AKK66364.1, AKK66714.1, AKK66896.1, cutC, AKK66996.1, AKK66997.1, AKK66998.1, AKK66999.1, AKK67000.1, AKK67001.1, AKK67002.1, AKK67003.1, AKK67004.1, AKK67008.1, AKK67009.1, AKK67025.1, AKK67071.1, AKK67072.1, AKK67073.1, AKK67282.1, AKK67285.1, AKK67295.1, AKK67357.1, AKK67469.1, AKK67697.1, AKK68287.1, AKK68458.1, AKK68459.1, AKK68460.1, AKK68461.1, AKK68462.1, AKK68463.1, AKK68464.1, AKK68465.1, AKK68466.1, AKK68467.1, AKK68795.1, AKK68823.1, AKK69116.1, AKK69117.1, AKK69130.1, AKK69131.1, AKK69239.1, AKK69299.1, AKK69434.1, AKK69435.1, AKK69463.1, AKK69464.1, AKK69466.1, AKK69467.1, AKK69477.1, AKK69478.1 -> Mixed, incl. Hydrolase activity, hydrolyzing O-glycosyl compounds, and Carbohydrate transport
AKK66122.1, AKK66123.1, AKK66124.1, AKK66197.1, AKK66364.1, AKK66714.1, AKK66896.1, cutC, AKK67004.1, AKK67008.1, AKK67009.1, AKK67025.1, AKK67071.1, AKK67072.1, AKK67073.1, AKK67282.1, AKK67285.1, AKK67295.1, AKK67357.1, AKK67469.1, AKK67697.1, AKK68287.1, AKK68458.1, AKK68459.1, AKK68460.1, AKK68461.1, AKK68462.1, AKK68463.1, AKK68464.1, AKK68465.1, AKK68466.1, AKK68467.1, AKK68795.1, AKK68823.1, AKK69117.1, AKK69130.1, AKK69131.1, AKK69239.1, AKK69299.1, AKK69434.1, AKK69435.1, AKK69463.1, AKK69464.1, AKK69466.1, AKK69467.1, AKK69477.1, AKK69478.1 -> Hydrolase activity, hydrolyzing O-glycosyl compounds, and Beta-L-arabinofuranosidase, GH127
AKK66122.1, AKK66123.1, AKK66124.1, AKK66197.1, AKK66364.1, AKK66714.1, AKK67004.1, AKK67282.1, AKK67285.1, AKK67295.1, AKK67357.1, AKK67469.1, AKK68462.1, AKK68795.1, AKK69117.1, AKK69131.1, AKK69239.1, AKK69299.1, AKK69434.1, AKK69435.1, AKK69463.1, AKK69464.1, AKK69466.1, AKK69467.1, AKK69477.1, AKK69478.1 -> Mixed, incl. Glycosidase, and Fibronectin type III-like domain
AKK66122.1, AKK66123.1, AKK66124.1, AKK66197.1, AKK66364.1, AKK67004.1, AKK67295.1, AKK67357.1, AKK67469.1, AKK68462.1, AKK69117.1, AKK69239.1, AKK69299.1 -> Cellulase (glycosyl hydrolase family 5), and Glycosyl hydrolase family 3 N terminal domain
AKK66122.1, AKK66123.1, AKK66124.1, AKK67295.1, AKK67357.1 -> Cellulase (glycosyl hydrolase family 5), and Cellulose binding
AKK66714.1, AKK67282.1, AKK67285.1, AKK68795.1, AKK69131.1, AKK69463.1, AKK69464.1, AKK69466.1, AKK69467.1, AKK69477.1, AKK69478.1 -> Mixed, incl. Xylan degradation, and Glycoside hydrolase, family 43
AKK67282.1, AKK67285.1, AKK69467.1, AKK69477.1, AKK69478.1 -> Xylan catabolic process, and Glycoside hydrolase, family 43
AKK66896.1, cutC, AKK67008.1, AKK67009.1, AKK67025.1, AKK67073.1, AKK67697.1, AKK68287.1, AKK68458.1, AKK68459.1, AKK68460.1, AKK68461.1, AKK68463.1, AKK68464.1, AKK68465.1, AKK68466.1, AKK68467.1, AKK68823.1, AKK69130.1 -> Mixed, incl. Other glycan degradation, and Beta-galactosidase
AKK67025.1, AKK68458.1, AKK68460.1, AKK68461.1, AKK68463.1, AKK68465.1, AKK68466.1 -> Other glycan degradation, and Glycosyl hydrolase family 92
clpP, clpX, lon, clpA, clpS -> ATP-dependent peptidase activity, and C-terminal, D2-small domain, of ClpB protein
AKK67009.1, AKK67073.1, AKK68467.1, AKK68823.1, AKK69130.1 -> Galactosidase activity
AKK66999.1, AKK67000.1, AKK67001.1, AKK67002.1, AKK67003.1 -> Branched-chain amino acid transport system / permease component, and Beta-L-arabinofuranosidase, GH127
AKK66148.1, AKK66366.1, AKK66555.1, AKK66592.1, AKK66747.1, AKK67077.1, AKK67095.1, AKK67389.1, AKK68371.1, AKK68515.1, AKK68768.1 -> Mixed, incl. Electron transporter, transferring electrons within the cyclic electron transport pathway of photosynthesis activity, and Phosphate-selective porin O/P
AKK66555.1, AKK66592.1, AKK67077.1, AKK67389.1, AKK68371.1, AKK68515.1 -> Mixed, incl. GDSL-like Lipase/Acylhydrolase, and Calcineurin-like phosphoesterase
AKK66148.1, AKK66366.1, AKK66747.1, AKK67095.1, AKK68768.1 -> Electron transporter, transferring electrons within the cyclic electron transport pathway of photosynthesis activity, and Phosphate-selective porin O/P
AKK66044.1, AKK66045.1, AKK66046.1, AKK66047.1, AKK66048.1, AKK66049.1, kduI, kduD, AKK66994.1, AKK66995.1, AKK67074.1, AKK67922.1, dgoD, AKK67924.1, AKK67925.1, AKK67926.1, AKK68264.1, AKK69264.1, AKK69273.1, AKK69274.1, AKK69275.1, AKK69276.1, AKK69277.1, AKK69278.1, AKK69279.1, AKK69280.1, AKK69282.1, AKK69475.1, AKK69476.1 -> Mixed, incl. Pentose and glucuronate interconversions, and Fructose and mannose metabolism
AKK66044.1, AKK66045.1, AKK66046.1, AKK66047.1, AKK66048.1, AKK66049.1, kduI, kduD, AKK66994.1, AKK66995.1, AKK67922.1, dgoD, AKK67924.1, AKK67925.1, AKK67926.1, AKK69475.1, AKK69476.1 -> Mixed, incl. Pentose and glucuronate interconversions, and Galactonate metabolic process
AKK66044.1, AKK66045.1, AKK66046.1, AKK66047.1, AKK66048.1, AKK66049.1, kduI, kduD, AKK69475.1, AKK69476.1 -> Mixed, incl. Pentose and glucuronate interconversions, and Dicarboxylic acid transport
AKK66044.1, AKK66045.1, AKK66046.1, AKK66047.1, AKK66048.1 -> Mixed, incl. Dicarboxylic acid transport, and Glycosyl hydrolases family 43
AKK66994.1, AKK66995.1, AKK67922.1, dgoD, AKK67924.1, AKK67925.1, AKK67926.1 -> Galactonate metabolic process, and Ascorbate and aldarate metabolism
AKK67074.1, AKK68264.1, AKK69264.1, AKK69273.1, AKK69274.1, AKK69275.1, AKK69276.1, AKK69277.1, AKK69278.1, AKK69279.1, AKK69280.1 -> Fructose and mannose metabolism, and This entry represents the C-terminal ligand binding domain of many members of the GntR family. This domain probably binds to a range of effector molecules that regulate the transcription of genes through the action of the N-terminal DNA-binding ...
AKK69276.1, AKK69277.1, AKK69278.1, AKK69279.1, AKK69280.1 -> Phenol-containing compound catabolic process, and Aldo-keto reductase
